Organism: Hasllibacter halocynthiae. Proteins placed by automatic annotation (unreviewed entries).

Member: magnesium-protoporphyrin IX monomethyl ester (oxidative) cyclase (EC 1.14.13.81). Genes: acsF (BCF33_2115, A0A2T0X2T8)
  Mg-protoporphyrin IX 13-monomethyl ester + 3 NADPH + 3 O2 + 2 H(+) = 3,8-divinyl protochlorophyllide a + 3 NADP(+) + 5 H2O [RHEA:33235]

Pathway: chlorophyll biosynthesis (porphyrin-containing compound metabolism) in Hasllibacter halocynthiae.
